# Carbon fixation in photosynthetic organisms - Desulfobulbus propionicus
KEGG pathway dpr00710
Organism: Desulfobulbus propionicus (Prokaryotes > Bacteria > Thermodesulfobacteriota > Desulfobulbus)
Derived from the reference map by orthology, which does not show that the pathway is active here.
Class: Metabolism > Energy metabolism

CAM (Crassulacean acid metabolism), light (module M00169, complete in this genome):
(1) (S)-Malate <=> Pyruvate + CO2. (S)-Malate + NADP+ <=> Pyruvate + CO2 + NADPH + H+ (R00216, EC 1.1.1.40). Catalysed by malate dehydrogenase (oxaloacetate-decarboxylating)(NADP+): Despr_1999.
(2) Pyruvate => Phosphoenolpyruvate. ATP + Pyruvate + Orthophosphate <=> AMP + Phosphoenolpyruvate + Diphosphate (R00206, EC 2.7.9.1). Catalysed by pyruvate, orthophosphate dikinase: Despr_2696.

Reductive pentose phosphate cycle (Calvin cycle) (module M00165, partly present):
(1) CO2 + D-Ribulose 1,5-bisphosphate => 3-Phospho-D-glycerate. Reaction R00024. No gene is listed for this step.
(2) 3-Phospho-D-glycerate => 3-Phospho-D-glyceroyl phosphate. ATP + 3-Phospho-D-glycerate <=> ADP + 3-Phospho-D-glyceroyl phosphate (R01512, EC 2.7.2.3). Catalysed by phosphoglycerate kinase: Despr_3150.
(3) 3-Phospho-D-glyceroyl phosphate => D-Glyceraldehyde 3-phosphate. D-Glyceraldehyde 3-phosphate + Orthophosphate + NAD+ <=> 3-Phospho-D-glyceroyl phosphate + NADH + H+ (R01061, EC 1.2.1.12). Catalysed by glyceraldehyde 3-phosphate dehydrogenase (phosphorylating): Despr_2977, Despr_3152.
(4) D-Glyceraldehyde 3-phosphate <=> Glycerone phosphate (R01015, EC 5.3.1.1). Catalysed by triosephosphate isomerase (TIM): Despr_0319, Despr_3149.
(5) D-Glyceraldehyde 3-phosphate + Glycerone phosphate => D-Fructose 1,6-bisphosphate. D-Fructose 1,6-bisphosphate <=> Glycerone phosphate + D-Glyceraldehyde 3-phosphate (R01068, EC 4.1.2.13). Catalysed by fructose-bisphosphate aldolase, class II: Despr_0730, Despr_2468.
(6) D-Fructose 1,6-bisphosphate => D-Fructose 6-phosphate. D-Fructose 1,6-bisphosphate + H2O <=> D-Fructose 6-phosphate + Orthophosphate (R00762, EC 3.1.3.11). Catalysed by fructose-1,6-bisphosphatase I: Despr_2312.
(7) D-Fructose 6-phosphate + D-Glyceraldehyde 3-phosphate => D-Erythrose 4-phosphate + D-Xylulose 5-phosphate. Reaction R01067. No gene is listed for this step.
(8) D-Erythrose 4-phosphate + Glycerone phosphate => Sedoheptulose 1,7-bisphosphate. Sedoheptulose 1,7-bisphosphate <=> Glycerone phosphate + D-Erythrose 4-phosphate (R01829, EC 4.1.2.13). Catalysed by fructose-bisphosphate aldolase, class II: Despr_0730, Despr_2468.
(9) From the product of step 7: D-Erythrose 4-phosphate + D-Fructose 6-phosphate => Sedoheptulose 7-phosphate + D-Glyceraldehyde 3-phosphate. Sedoheptulose 7-phosphate + D-Glyceraldehyde 3-phosphate <=> D-Erythrose 4-phosphate + D-Fructose 6-phosphate (R08575, EC 2.2.1.2). Catalysed by transaldolase: Despr_0526.
(10) From the product of step 8: Sedoheptulose 1,7-bisphosphate => Sedoheptulose 7-phosphate. Reaction R01845. No gene is listed for this step.
(11) Sedoheptulose 7-phosphate + D-Glyceraldehyde 3-phosphate => D-Ribose 5-phosphate + D-Xylulose 5-phosphate. Reaction R01641. No gene is listed for this step.
(12) D-Ribose 5-phosphate <=> D-Ribulose 5-phosphate (R01056, EC 5.3.1.6). Catalysed by ribose 5-phosphate isomerase B: Despr_2008.
(13) From the product of step 11: D-Xylulose 5-phosphate => D-Ribulose 5-phosphate. D-Ribulose 5-phosphate <=> D-Xylulose 5-phosphate (R01529, EC 5.1.3.1). Catalysed by ribulose-phosphate 3-epimerase: Despr_2938.
(14) D-Ribulose 5-phosphate => D-Ribulose 1,5-bisphosphate. Reaction R01523. No gene is listed for this step.

Further reactions:
Oxaloacetate => (S)-Malate. (S)-Malate + NAD+ <=> Oxaloacetate + NADH + H+ (R00342, EC 1.1.1.37). Catalysed by malate dehydrogenase: Despr_2759.

Modules complete in this genome:
CAM (Crassulacean acid metabolism), light (M00169)
